A KEGG organism pathway
Organism: Chlamydia psittaci 6BC (Prokaryotes > Bacteria > Chlamydiota > Chlamydia)
The steps and any description are KEGG's general ones. This genome's genes are matched to them by orthology.

Reactions
* L-Aspartate => 4-Phospho-L-aspartate. ATP + L-Aspartate <=> ADP + 4-Phospho-L-aspartate (R00480, EC 2.7.2.4). Catalysed by aspartate kinase: CPSIT_0755.
* Pyruvate + L-Aspartate 4-semialdehyde => (2S,4S)-4-Hydroxy-2,3,4,5-tetrahydrodipicolinate. L-Aspartate 4-semialdehyde + Pyruvate <=> (2S,4S)-4-Hydroxy-2,3,4,5-tetrahydrodipicolinate + H2O (R10147, EC 4.3.3.7). Catalysed by 4-hydroxy-tetrahydrodipicolinate synthase: dapA (CPSIT_0754).
* (2S,4S)-4-Hydroxy-2,3,4,5-tetrahydrodipicolinate => 2,3,4,5-Tetrahydrodipicolinate. 2,3,4,5-Tetrahydrodipicolinate + NAD+ + H2O <=> (2S,4S)-4-Hydroxy-2,3,4,5-tetrahydrodipicolinate + NADH + H+ (R04198, EC 1.17.1.8). Catalysed by 4-hydroxy-tetrahydrodipicolinate reductase: CPSIT_0757.
* (2S,4S)-4-Hydroxy-2,3,4,5-tetrahydrodipicolinate => 2,3,4,5-Tetrahydrodipicolinate. 2,3,4,5-Tetrahydrodipicolinate + NADP+ + H2O <=> (2S,4S)-4-Hydroxy-2,3,4,5-tetrahydrodipicolinate + NADPH + H+ (R04199, EC 1.17.1.8). Catalysed by 4-hydroxy-tetrahydrodipicolinate reductase: CPSIT_0757.

Other genes on the map
* asd (CPSIT_0756): aspartate-semialdehyde dehydrogenase [K00133; EC 1.2.1.11]

Compounds on the reference map, across all species
S-Adenosyl-L-methionine; Pyruvate; L-Aspartate; Sulfate; L-Arginine; L-Serine; L-Tyrosine; L-Threonine; Adenylyl sulfate; L-Aspartate 4-semialdehyde; Isonocardicin A; 3-(4-Hydroxyphenyl)pyruvate; Nocardicin E; Nocardicin A; 4-Phospho-L-aspartate; (S)-4-Hydroxymandelate; 4-Hydroxyphenylglyoxylate; 2,3,4,5-Tetrahydrodipicolinate; N-Acetyl-L-2-amino-6-oxopimelate; L-4-Hydroxyphenylglycine; SQ 26180; Nocardicin C; Isonocardicin C; Nocardicin G; (2S,4S)-4-Hydroxy-2,3,4,5-tetrahydrodipicolinate; C20911; C20912; C20913; C20914; C20915; C20916; Tabtoxin; Tabtoxinine-beta-lactam; Isotabtoxin; Tabtoxinine-delta-lactam; N1-Acetyl-tabtoxinine-beta-lactam; Sulfazecin; MM 42842; 3alpha-Hydroxy-3-aminoacylmonobactamic acid

The pathway described above: Monobactam biosynthesis - Chlamydia psittaci 6BC
KEGG pathway chp00261
Class: Metabolism > Biosynthesis of other secondary metabolites

Monobactams are beta-lactam antibiotics containing a monocyclic beta-lactam nucleus, which is structurally different from penicillin and cephalosporin core structures with another fused ring. This diagram shows biosynthesis of nocardicin A, a naturally occurring monobactam, via the pentapeptide formed by condensation of L-4-hydroxyphenylglycine (L-pHPG), L-arginine and L-serine. Other naturally occurring monobactams are also shown but the biosynthetic pathway is not yet fully characterized. Sulfazecin and other 3-aminomonobactamic acid derivatives are derived from serine or threonine, and tabtoxinine-beta-lactam is a phytotoxin. Aztreonam, a synthetic monobactam originally isolated as SQ 26,180 from Chromobacterium violaceum, is the first clinically used monobactam.

Related pathways
* Alanine, aspartate and glutamate metabolism; Glycine, serine and threonine metabolism; Lysine biosynthesis; Phenylalanine, tyrosine and tryptophan biosynthesis
